Menaquinone biosynthesis in Ferrithrix thermotolerans DSM 19514

Class: Quinol/quinone metabolism. Proteins placed by automatic annotation (unreviewed entries).

Sub-pathway: menaquinol from 1,4-dihydroxy-2-naphthoate
Step 1 of 2: 1,4-dihydroxy-2-naphthoate polyprenyltransferase (EC 2.5.1.74). Genes: menA (SAMN02745225_00071, A0A1M4S603)
  an all-trans-polyprenyl diphosphate + 1,4-dihydroxy-2-naphthoate + H(+) = a 2-demethylmenaquinol + CO2 + diphosphate [RHEA:26478]
Step 2 of 2: demethylmenaquinone methyltransferase (EC 2.1.1.163). Genes: menG (SAMN02745225_00258, A0A1M4SFM5)
  a 2-demethylmenaquinol + S-adenosyl-L-methionine = a menaquinol + S-adenosyl-L-homocysteine + H(+) [RHEA:42640]

Not placed at a step:
Member: 2-succinyl-5-enolpyruvyl-6-hydroxy-3-cyclohexene-1-carboxylic-acid synthase (EC 2.2.1.9). Genes: menD (SAMN02745225_00069, A0A1M4S5E4)
  isochorismate + 2-oxoglutarate + H(+) = 5-enolpyruvoyl-6-hydroxy-2-succinyl-cyclohex-3-ene-1-carboxylate + CO2 [RHEA:25593]
Member: 1,4-dihydroxy-2-naphthoyl-CoA synthase (EC 4.1.3.36). Genes: menB (SAMN02745225_00072, A0A1M4S5H8)
  2-succinylbenzoyl-CoA + H(+) = 1,4-dihydroxy-2-naphthoyl-CoA + H2O [RHEA:26562]
Other members. Genes: SAMN02745225_00862 (A0A1M4U628)
